Pathway: Teichoic acid biosynthesis - Leucobacter insecticola
KEGG pathway lins00552
Organism: Leucobacter insecticola (Prokaryotes > Bacteria > Actinomycetota > Leucobacter)
The steps and any description are KEGG's general ones. This genome's genes are matched to them by orthology.
Class: Metabolism > Glycan biosynthesis and metabolism

Teichoic acids (TAs) are a class of cell surface glycopolymers found in the cell wall of Gram-positive bacteria. They are anionic polymers consisting of glycerol phosphate (GroP) or ribitol phosphate (RboP) repeat units linked by phosphodiester bonds. There are two types of teichoic acids: wall teichoic acid (WTA), which is attached to peptidoglycan by a disaccharide linkage unit, and lipoteichoic acid (LTA), which is attached to the plasma membrane by the Glc-DAG anchor. The repat units of both WTA and LTA may further be modified by glycosyl residues and/or D-alanine esters, generating structural variations.

## Reactions
- di-trans,poly-cis-Undecaprenyl diphosphate => di-trans,poly-cis-Undecaprenyl phosphate. di-trans,poly-cis-Undecaprenyl diphosphate + H2O <=> di-trans,poly-cis-Undecaprenyl phosphate + Orthophosphate (R05627, EC 3.6.1.27). Catalysed by undecaprenyl-diphosphatase: G7067_08530.
- UDP-N-acetyl-D-glucosamine + di-trans,poly-cis-Undecaprenyl phosphate => N-Acetyl-alpha-D-glucosaminyl-diphospho-ditrans,octacis-undecaprenol. UDP-N-acetyl-D-glucosamine + di-trans,poly-cis-Undecaprenyl phosphate <=> N-Acetyl-alpha-D-glucosaminyl-diphospho-ditrans,octacis-undecaprenol + UMP (R12859, EC 2.7.8.33). Catalysed by UDP-GlcNAc:undecaprenyl-phosphate/decaprenyl-phosphate GlcNAc-1-phosphate transferase: G7067_12690.
- (GlcNAc)1 (Gro)2 (ManNAc)1 (Rib-ol)1 (*)1 (P)3 (PP-Und)1 + UDP-N-acetyl-D-glucosamine => beta-O-GlcNAcylated WTA. n UDP-N-acetyl-D-glucosamine + G13173 <=> n UDP + beta-O-GlcNAcylated WTA (R12872, EC 2.4.1.355). Catalysed by poly(ribitol-phosphate) beta-N-acetylglucosaminyltransferase: G7067_08130.

## Other genes on the map
- G7067_04560: LCP family protein [K01005; EC 2.7.8.-]

## Compounds on the reference map, across all species
UDP-N-acetyl-alpha-D-glucosamine; Choline; D-Alanine; CDP-choline; Phosphatidylglycerol; CDP-glycerol; Choline phosphate; 1,2-Diacyl-sn-glycerol; CDP-ribitol; di-trans,poly-cis-Undecaprenyl diphosphate; UDP-2-acetamido-4-dehydro-2,6-dideoxyglucose; di-trans,poly-cis-Undecaprenyl phosphate; N-Acetyl-beta-D-mannosaminyl-(1->4)-N-acetyl-alpha-D-glucosaminyl-diphospho-ditrans,octacis-undecaprenol; UDP-D-glucose; UDP-D-galactose; UDP-N-acetyl-D-glucosamine; UDP-N-acetyl-D-galactosamine; UDP-N-acetyl-D-mannosamine; beta-GlcNAc-P-undecaprenol; N-Acetyl-alpha-D-glucosaminyl-diphospho-ditrans,octacis-undecaprenol; 4-O-[(2R)-1-Glycerophospho]-N-acetyl-beta-D-mannosaminyl-(1->4)-N-acetyl-alpha-D-glucosaminyl-diphospho-ditrans,octacis-undecaprenol; PolyGroP-WTA; alpha-Glycosylated WTA; Und-PP-GlcNAc-ManNAc-GroP-RboP; PolyRboP-WTA; beta-Glycosylated WTA; (Ala)1 (Glc)1 (GlcNAc)1 (Gro)1 (ManNAc)1 (Rib-ol)2 (*)1 (P)3 (PP-Und)1; (GlcNAc)1 (Gro)2 (ManNAc)1 (P)2 (PP-Und)1; (GlcNAc)1 (Gro)2 (ManNAc)1 (Rib-ol)1 (*)1 (P)3 (PP-Und)1; alpha-O-GlcNAcylated WTA; (Ala)1 (GlcNAc)2 (Gro)2 (ManNAc)1 (Rib-ol)1 (*)1 (P)3 (PP-Und)1; beta-O-GlcNAcylated WTA; (Ala)1 (GlcNAc)2 (Gro)2 (ManNAc)1 (Rib-ol)1 (*)1 (P)3 (PP-Und)1; (GlcNAc)2 (Gro)2 (ManNAc)1 (Rib-ol)1 (*)1 (P)3 (PP-Und)1; (Ala)1 (GlcNAc)2 (Gro)2 (ManNAc)1 (Rib-ol)1 (*)1 (P)3 (PP-Und)1; (Ala)1 (Glc)1 (GlcNAc)1 (Gro)2 (ManNAc)1 (*)1 (P)2 (PP-Und)1; beta-Glc-DAG; Glc2-DAG; GroP-Glc2DAG; Polyglycerolphosphate lipoteichoic acid; (DAG)1 (Glc)2 (GlcNAc)1 (Gro)2 (*)1 (P)2; (Ala)1 (DAG)1 (Glc)2 (GlcNAc)1 (Gro)2 (*)1 (P)2; alpha-Glc-DAG; GalGlc-DAG; GroP-Gal-Glc-DAG; Polyglycerolphosphate lipoteichoic acid; Und-P-Gal; (DAG)1 (Gal)2 (Glc)1 (Gro)2 (*)1 (P)2; (Ala)1 (DAG)1 (Gal)2 (Glc)1 (Gro)2 (*)1 (P)2; UDP-AATGal; (FucNAc4N)1 (PP-Und)1; (FucNAc4N)1 (Glc)1 (PP-Und)1; (FucNAc4N)1 (Glc)1 (Rib-ol)1 (P)1 (PP-Und)1; (FucNAc4N)1 (GalNAc)1 (Glc)1 (Rib-ol)1 (P)1 (PP-Und)1; (FucNAc4N)1 (GalNAc)2 (Glc)1 (Rib-ol)1 (P)1 (PP-Und)1; (Cho)1 (FucNAc4N)1 (GalNAc)2 (Glc)1 (Rib-ol)1 (P)2 (PP-Und)1; (Cho)2 (FucNAc4N)1 (GalNAc)2 (Glc)1 (Rib-ol)1 (P)3 (PP-Und)1; (Cho)4 (FucNAc4N)2 (GalNAc)4 (Glc)2 (Rib-ol)2 (*)1 (P)6 (PP-Und)1; (Cho)4 (DAG)1 (FucNAc4N)2 (GalNAc)4 (Glc)3 (Rib-ol)2 (*)1 (P)6

## Related pathways
- Glycerolipid metabolism; Terpenoid backbone biosynthesis
